Organism: Rattus norvegicus (translated from human by orthology)
Evidence: text mining, prediction, high-throughput screens or automatic expansion of pathway diagrams; not curated as such by hand

Text-mined or predicted regulation:
- Cd40 acts on [this gene product] [REACH; PMID 21074890, 22449071]
- Cxcl12 acts on [this gene product] [REACH; PMID 30416684]
- Epo (Erythropoietin) acts on [this gene product] [REACH, Sparser; PMID 15007095]
- Igf1r (Insulin-like growth factor 1 receptor) acts on [this gene product] [NetworKIN; PMID 17570479]
- Signalling regulators without a cited paper, each acts on [this gene product]: Crp [Sparser]
- Jun (Transcription factor Jun) induces transcription of [this gene product] [ExTRI; PMID 14764703, 16365438, 7915738, 8468470, 8683110]
- A6HBN7 induces transcription of [this gene product] [ExTRI; PMID 11682631, 9528987]
- Nr4a3 (Nuclear receptor subfamily 4 group A member 3) induces transcription of [this gene product] [ExTRI; PMID 11058574, 19843184]
- A6HB98 induces transcription of [this gene product] [ExTRI; PMID 15728486]
- A6HIJ2 induces transcription of [this gene product] [ExTRI; PMID 21690296]
- Bcl11b induces transcription of [this gene product] [ExTRI; PMID 20544728]
- Cebpb (CCAAT/enhancer-binding protein beta) induces transcription of [this gene product] [ExTRI; PMID 15048722]
- Egr2 (E3 SUMO-protein ligase EGR2) induces transcription of [this gene product] [ExTRI; PMID 11254710]
- Egr3 (Early growth response protein 3) induces transcription of [this gene product] [ExTRI; PMID 11254710]
- Fos (Protein c-Fos) induces transcription of [this gene product] [ExTRI; PMID 8468470]
- Gtf2i induces transcription of [this gene product] [ExTRI; PMID 10373551]
- Gtf3a induces transcription of [this gene product] [ExTRI; PMID 2448298]
- Hmga1 (High mobility group protein HMG-I/HMG-Y) induces transcription of [this gene product] [ExTRI; PMID 15378028]
- Kat7 (Histone acetyltransferase KAT7) induces transcription of [this gene product] [ExTRI; PMID 19949111]
- Maf induces transcription of [this gene product] [ExTRI; PMID 17082592]
- Noto induces transcription of [this gene product] [ExTRI; PMID 10329845]
- Nr5a1 (Steroidogenic factor 1) induces transcription of [this gene product] [ExTRI; PMID 1501272]
- Rel induces transcription of [this gene product] [ExTRI; PMID 8920856]
- Tbp induces transcription of [this gene product] [ExTRI; PMID 16945932]
- Transcription factors without a cited paper, each regulates transcription of [this gene product]: A0A8I5ZMQ8, A6IHU9, Esr1, Gata2, Tal1 [PAZAR, DoRothEA confidence D]; Etv4 [RegNetwork, TRED, DoRothEA confidence D]; Satb1 [ReMap, DoRothEA confidence D]

Target: Btk
Identifier: A0A0G2K6M9